Pathway: Carbon fixation in photosynthetic organisms - Mycobacterium saskatchewanense
KEGG pathway msak00710
Organism: Mycobacterium saskatchewanense (Prokaryotes > Bacteria > Actinomycetota > Mycobacterium)
Derived from the reference map by orthology, which does not show that the pathway is active here.
Class: Metabolism > Energy metabolism

Reductive pentose phosphate cycle (Calvin cycle) (module M00165, complete in this genome)
1. CO2 + D-Ribulose 1,5-bisphosphate => 3-Phospho-D-glycerate. D-Ribulose 1,5-bisphosphate + CO2 + H2O <=> 2 3-Phospho-D-glycerate (R00024, EC 4.1.1.39). Catalysed by ribulose-bisphosphate carboxylase large chain: cbbL (MSAS_22840); ribulose-bisphosphate carboxylase small chain: MSAS_22830.
2. 3-Phospho-D-glycerate => 3-Phospho-D-glyceroyl phosphate. ATP + 3-Phospho-D-glycerate <=> ADP + 3-Phospho-D-glyceroyl phosphate (R01512, EC 2.7.2.3). Catalysed by phosphoglycerate kinase: pgk (MSAS_02080).
3. 3-Phospho-D-glyceroyl phosphate => D-Glyceraldehyde 3-phosphate. D-Glyceraldehyde 3-phosphate + Orthophosphate + NAD+ <=> 3-Phospho-D-glyceroyl phosphate + NADH + H+ (R01061, EC 1.2.1.12). Catalysed by glyceraldehyde 3-phosphate dehydrogenase (phosphorylating): gap (MSAS_02070), MSAS_46300.
4. D-Glyceraldehyde 3-phosphate <=> Glycerone phosphate (R01015, EC 5.3.1.1). Catalysed by triosephosphate isomerase (TIM): tpiA (MSAS_02090).
5. D-Glyceraldehyde 3-phosphate + Glycerone phosphate => D-Fructose 1,6-bisphosphate. D-Fructose 1,6-bisphosphate <=> Glycerone phosphate + D-Glyceraldehyde 3-phosphate (R01068, EC 4.1.2.13). Catalysed by fructose-bisphosphate aldolase, class I: fbaB (MSAS_22850), MSAS_35320; fructose-bisphosphate aldolase, class II: fba (MSAS_40470).
6. D-Fructose 1,6-bisphosphate => D-Fructose 6-phosphate. D-Fructose 1,6-bisphosphate + H2O <=> D-Fructose 6-phosphate + Orthophosphate (R00762, EC 3.1.3.11). Catalysed by fructose-1,6-bisphosphatase I / sedoheptulose-1,7-bisphosphatase: fbp (MSAS_22660); fructose-1,6-bisphosphatase II: glpX (MSAS_22280).
7. D-Fructose 6-phosphate + D-Glyceraldehyde 3-phosphate <=> D-Erythrose 4-phosphate + D-Xylulose 5-phosphate (R01067, EC 2.2.1.1). Catalysed by transketolase: tkt_1 (MSAS_02190), tkt_2 (MSAS_22890).
8. D-Erythrose 4-phosphate + Glycerone phosphate => Sedoheptulose 1,7-bisphosphate. Sedoheptulose 1,7-bisphosphate <=> Glycerone phosphate + D-Erythrose 4-phosphate (R01829, EC 4.1.2.13). Catalysed by fructose-bisphosphate aldolase, class I: fbaB, MSAS_35320; fructose-bisphosphate aldolase, class II: fba.
9. From the product of step 7: D-Erythrose 4-phosphate + D-Fructose 6-phosphate => Sedoheptulose 7-phosphate + D-Glyceraldehyde 3-phosphate. Sedoheptulose 7-phosphate + D-Glyceraldehyde 3-phosphate <=> D-Erythrose 4-phosphate + D-Fructose 6-phosphate (R08575, EC 2.2.1.2). Catalysed by transaldolase: tal (MSAS_02180).
10. From the product of step 8: Sedoheptulose 1,7-bisphosphate => Sedoheptulose 7-phosphate. Sedoheptulose 1,7-bisphosphate + H2O <=> Sedoheptulose 7-phosphate + Orthophosphate (R01845, EC 3.1.3.11, 3.1.3.37). Catalysed by fructose-1,6-bisphosphatase I / sedoheptulose-1,7-bisphosphatase: fbp.
11. Sedoheptulose 7-phosphate + D-Glyceraldehyde 3-phosphate <=> D-Ribose 5-phosphate + D-Xylulose 5-phosphate (R01641, EC 2.2.1.1). Catalysed by transketolase: tkt_1, tkt_2.
12. D-Ribose 5-phosphate <=> D-Ribulose 5-phosphate (R01056, EC 5.3.1.6). Catalysed by ribose 5-phosphate isomerase B: rpiB (MSAS_16770).
13. From the product of step 11: D-Xylulose 5-phosphate => D-Ribulose 5-phosphate. D-Ribulose 5-phosphate <=> D-Xylulose 5-phosphate (R01529, EC 5.1.3.1). Catalysed by ribulose-phosphate 3-epimerase: rpe (MSAS_01790), MSAS_22880.
14. D-Ribulose 5-phosphate => D-Ribulose 1,5-bisphosphate. ATP + D-Ribulose 5-phosphate <=> ADP + D-Ribulose 1,5-bisphosphate (R01523, EC 2.7.1.19). Catalysed by phosphoribulokinase: MSAS_22670.

CAM (Crassulacean acid metabolism), dark (module M00168, complete in this genome)
1. Phosphoenolpyruvate + CO2 => Oxaloacetate. Orthophosphate + Oxaloacetate <=> H2O + Phosphoenolpyruvate + CO2 (R00345, EC 4.1.1.31). Catalysed by phosphoenolpyruvate carboxylase: ppc (MSAS_02110).
2. Oxaloacetate => (S)-Malate. (S)-Malate + NAD+ <=> Oxaloacetate + NADH + H+ (R00342, EC 1.1.1.37). Catalysed by malate dehydrogenase: mdh (MSAS_20490).

Further reactions
  Pyruvate => Phosphoenolpyruvate. ATP + Pyruvate + Orthophosphate <=> AMP + Phosphoenolpyruvate + Diphosphate (R00206, EC 2.7.9.1). Catalysed by pyruvate, orthophosphate dikinase: ppdK (MSAS_21830).

Modules complete in this genome
  CAM (Crassulacean acid metabolism), dark (M00168)
  Reductive pentose phosphate cycle (Calvin cycle) (M00165)
